Csa20g058680 targets
Camelina sativa, PlantRegMap

Method: promoter motif matches that lie in conserved elements or pass the FunTFBS conservation filter

Targets with a functional binding site (FunTFBS) (430):
Csa18g033210, Csa09g003330, Csa15g012900, Csa08g062560, Csa04g036580, Csa11g022460, Csa11g093770, Csa02g049760, Csa06g025400, Csa17g016390, Csa11g102300, Csa20g070150, Csa03g019080, Csa03g029500, Csa15g017780, Csa03g004150, Csa18g005470, Csa10g031730, Csa14g011580, Csa13g055230, Csa18g038820, Csa02g073570, Csa01g031980, Csa10g040250, Csa09g062060,
Csa12g073210, Csa13g001460, Csa20g077700, Csa03g024090, Csa05g021140, Csa01g030480, Csa05g009820, Csa10g004530, Csa16g047060, Csa04g055570, Csa04g051740, Csa03g018950, Csa06g040800, Csa11g100440, Csa11g004230, Csa06g041140, Csa03g011230, Csa10g006890, Csa09g041100, Csa17g026410, Csa12g003280, Csa16g003620, Csa02g059120, Csa11g006610, Csa14g045570,
Csa10g022140, Csa11g089510, Csa09g034120, Csa11g082470, Csa01g029600, Csa09g087660, Csa11g085100, Csa12g082060, Csa06g052150, Csa11g006600, Csa20g005120, Csa20g026750, Csa17g092630, Csa19g035560, Csa09g053670, Csa15g020220, Csa07g056650, Csa11g098630, Csa18g009680, Csa03g018940, Csa08g017210, Csa15g003630, Csa14g018280, Csa10g022130, Csa19g022970,
Csa05g014640, Csa09g053080, Csa18g033220, Csa09g094660, Csa16g051650, Csa03g024750, Csa14g009060, Csa08g052730, Csa11g012740, Csa07g039610, Csa10g008790, Csa17g099020, Csa07g053420, Csa01g018770, Csa09g061110, Csa12g008940, Csa15g009870, Csa02g073870, Csa01g020740, Csa03g030560, Csa10g033320, Csa20g037650, Csa02g073280, Csa18g021110, Csa12g053140,
Csa17g080490, Csa18g021390, Csa07g061040, Csa16g004050, Csa12g020660, Csa13g001140, Csa13g028900, Csa14g034900, Csa07g046290, Csa13g053140, Csa15g011090, Csa09g079670, Csa05g022850, Csa10g007410, Csa12g053150, Csa05g035390, Csa14g063980, Csa13g027500, Csa17g004110, Csa13g001630, Csa19g023940, Csa08g056520, Csa12g052000, Csa19g016810, Csa02g058190,
Csa03g059580, Csa05g011470, Csa10g029660, Csa11g084800, Csa10g040820, Csa19g035570, Csa10g040810, Csa08g049380, Csa19g039250, Csa09g084800, Csa10g004380, Csa02g073580, Csa10g025150, Csa14g006150, Csa08g017390, Csa14g027850, Csa03g038420, Csa17g034900, Csa20g026740, Csa03g024120, Csa12g004770, TAF14, Csa03g060170, Csa09g087650, Csa16g006480,
Csa06g043940, Csa18g002670, Csa11g061450, Csa08g063420, Csa05g016600, Csa02g069980, Csa15g003120, Csa14g018440, Csa04g055610, Csa07g053230, Csa02g005330, Csa02g058200, Csa09g058210, Csa17g007720, Csa19g054600, Csa11g071560, Csa17g020700, Csa11g002750, Csa02g073590, Csa02g029640, Csa09g087850, Csa11g011020, Csa17g079090, Csa10g029650, Csa17g011210,
Csa19g022830, Csa06g012620, Csa18g028870, Csa11g033900, Csa04g063550, Csa19g023930, Csa01g019690, Csa10g003770, Csa15g085850, Csa19g026930, Csa19g013140, Csa03g013500, Csa12g052020, Csa11g089540, Csa07g046520, Csa04g004240, Csa01g011260, Csa05g081470, Csa11g005080, Csa02g075770, Csa17g001610, Csa03g006370, Csa07g030240, Csa05g092950, Csa17g025350,
Csa03g011320, Csa09g087450, Csa13g019410, Csa12g042610, Csa16g053230, Csa02g065740, Csa03g059590, Csa09g041040, Csa08g053490, Csa02g041670, Csa07g053780, Csa09g002520, Csa13g048300, PSBO1, Csa16g043410, Csa14g032790, Csa02g067570, Csa14g025800, Csa07g007840, Csa14g005000, Csa08g060560, Csa17g092640, Csa17g001370, Csa12g033520, Csa12g002610,
Csa02g024930, Csa14g009300, Csa07g062550, Csa15g003110, Csa17g021480, Csa10g023100, Csa07g033680, Csa03g017830, Csa04g038980, Csa18g035490, Csa15g016550, Csa11g070600, Csa02g043420, Csa07g051260, Csa07g059200, Csa01g018250, Csa05g009720, Csa17g093780, Csa17g011070, Csa12g077640, Csa05g016980, Csa06g040200, Csa20g005100, Csa10g007030, Csa04g042770,
Csa07g007460, Csa16g007700, Csa17g006980, Csa16g042840, Csa19g015400, Csa16g044890, Csa06g047070, Csa05g067360, Csa11g084790, Csa02g076190, Csa19g022840, Csa02g026560, Csa20g009740, Csa15g011100, Csa11g074050, Csa11g101650, Csa13g013570, Csa06g027470, Csa02g009740, Csa07g051770, Csa15g076090, Csa17g088220, Csa02g005340, Csa12g003970, Csa07g053410,
Csa20g019010, Csa11g034890, Csa01g019680, Csa14g025510, Csa11g007280, Csa13g056930, Csa11g102310, Csa11g009440, Csa15g023790, Csa11g093780, Csa13g055110, Csa04g052070, Csa10g007490, Csa14g002030, Csa11g004220, Csa03g056450, Csa05g016610, Csa18g038810, Csa09g058200, Csa16g028110, Csa10g012670, Csa05g092940, Csa10g019500, Csa11g030450, Csa13g009380,
Csa14g034550, Csa00535s140, Csa11g007270, Csa01g018760, Csa06g024950, Csa09g062070, Csa17g030150, Csa03g010060, Csa05g015120, Csa05g015930, Csa06g019770, Csa05g023110, Csa11g004900, Csa13g054300, Csa20g016140, Csa09g085440, Csa11g009660, Csa16g016010, Csa14g003210, Csa05g041280, Csa17g010100, Csa08g011380, Csa11g021250, Csa11g102730, Csa06g009650,
Csa09g007080, Csa11g071570, Csa06g019780, Csa13g053130, Csa11g082400, Csa18g038160, Csa02g017710, Csa04g033470, Csa11g071980, Csa14g061720, Csa10g001060, Csa16g045460, Csa16g053900, Csa08g048850, Csa11g104400, Csa11g026150, Csa10g001050, Csa05g011510, Csa07g003100, Csa14g025500, Csa14g021740, Csa05g016120, Csa04g009470, Csa10g030520, Csa16g032800,
Csa08g001980, Csa01g021190, Csa15g079420, Csa05g003840, Csa10g049490, Csa11g103800, Csa07g056460, Csa06g019730, Csa02g055300, Csa09g087960, Csa01g028090, Csa11g088810, Csa14g054450, Csa05g092710, Csa19g025230, Csa07g004040, Csa17g098640, Csa18g005480, Csa02g066980, Csa06g047770, Csa12g013810, Csa09g058220, Csa06g040210, Csa20g002170, Csa14g063820,
Csa15g031000, Csa04g057320, Csa08g011400, Csa07g008720, Csa08g063100, Csa04g053960, Csa12g007650, Csa04g056260, Csa17g011220, Csa09g048030, Csa01g009290, Csa09g086350, Csa12g017770, Csa08g057070, Csa18g027100, Csa02g065730, Csa11g033890, Csa07g061160, Csa14g027110, Csa11g005940, Csa09g061300, Csa19g036390, Csa12g007660, Csa05g083360, Csa17g023190,
Csa09g022870, Csa11g005700, Csa12g011360, Csa14g055970, Csa11g028360, Csa10g003060, Csa03g025370, Csa07g023730, Csa19g013970, Csa06g001870, Csa14g011090, Csa10g051760, Csa16g042260, Csa08g057150, Csa00555s050, Csa05g062130, Csa14g009190, Csa08g027790, Csa10g010190, Csa04g053880, Csa05g002360, Csa06g025890, Csa01g016600, Csa12g008350, Csa10g006070,
Csa11g015060, Csa15g052860, Csa03g029710, Csa14g055240, Csa14g002480
